A KEGG organism pathway
Organism: Aceticella autotrophica (Prokaryotes > Bacteria > Clostridia > Aceticella)
Projected from a reference pathway through KEGG orthologs, so not all of it need apply to this organism.
Only part of this genome's gene assignments is listed here.

Reactions
* UDP-glucose => UDP-glucuronate. UDP-glucose + H2O + 2 NAD+ <=> UDP-glucuronate + 2 NADH + 2 H+ (R00286, EC 1.1.1.22). Catalysed by UDPglucose 6-dehydrogenase: ACETAC_08390.

Name of this pathway: Ascorbate and aldarate metabolism - Aceticella autotrophica
KEGG pathway aaut00053
Class: Metabolism > Carbohydrate metabolism
